Protein degradation > ER-associated protein degradation (ERAD) machinery > Doa10 ubiquitin ligase component
Galdieria sulphuraria, MapMan bin assignment (Mercator4 X4, Ensembl Plants 39)

Identifier: 19.1.2
Parent bin: Protein degradation > ER-associated protein degradation (ERAD) machinery

Genes assigned to this bin (1):
- Gasu_59720 (E3 ubiquitin-protein ligase MARCH6)
